Urea degradation in Corynespora cassiicola Philippines

Class: Nitrogen metabolism. Proteins placed by automatic annotation (unreviewed entries).

Sub-pathway: CO(2) and NH(3) from urea (urease route)
Step 1 of 1: urease (EC 3.5.1.5). Genes: BS50DRAFT_573509 (A0A2T2NMM1)
  urea + 2 H2O + H(+) = hydrogencarbonate + 2 NH4(+) [RHEA:20557]
